MapMan bin: Protein homeostasis > ubiquitin-proteasome system > ubiquitin-fold protein conjugation > UFM conjugation > ubiquitin-fold protein (UFM)
Species: Coffea canephora
Database: MapMan bin assignment (PLAZA 5.0)
Identifier: 19.2.2.6.1
Parent bin: Protein homeostasis > ubiquitin-proteasome system > ubiquitin-fold protein conjugation > UFM conjugation

Genes assigned to this bin (1):
- Cc06_g19090
